Organism: Glycine max
Source: MapMan bin assignment (PLAZA 5.0)

Subgroup 1 (2):
- LOC100306072 (ubiquitin related modifier)
- LOC100790551 (ubiquitin-related modifier 1 homolog 2)

MapMan bin: Protein homeostasis > ubiquitin-proteasome system > ubiquitin-fold protein conjugation > URM conjugation
Identifier: 19.2.2.7
Parent bin: Protein homeostasis > ubiquitin-proteasome system > ubiquitin-fold protein conjugation
Child terms with annotated genes: Protein homeostasis > ubiquitin-proteasome system > ubiquitin-fold protein conjugation > URM conjugation > ubiquitin-fold protein (URM1) (2)
